# Anaplasia

Organism: Mus musculus
Source: Rat Genome Database disease ontology annotations
Evidence codes: ISO sequence orthology

Loss of structural differentiation and useful function of neoplastic cells.

Genes annotated directly (2):
- Ca9 (carbonic anhydrase 9): ISO from CTD PMID:19808899
- Hif1a (hypoxia inducible factor 1, alpha subunit): ISO from CTD PMID:19808899

Identifier: DOID:9002141
Synonyms: Anaplasias
Parent terms: is a Neoplastic Processes
